Asparagine biosynthesis III

Organism: Glycine max
Source: Plant Reactome R-GMA-1119354; GO: L-asparagine biosynthetic process (GO:0070981)

Inferred computationally, by protein orthology, from the curated rice pathway; names of forms and residue numbers follow that pathway's proteins.

Parent pathway: Amino acid biosynthesis

Steps (the source gives no order):

Reaction 1: Formation of L-Asn catalyzed by asparagine synthase
L-Gln + L-Asp + ATP + H2O → PPi + L-Glu + L-Asn + AMP
Takes place in: cytosol
Catalysed by: Homologues of asparagine synthetase, asparagine synthase (glutamine-hydrolyzing) activity (EC 6.3.5.4)
Where:
  L-Gln = L-glutamine zwitterion
  L-Asp = L-aspartate(1-)
  L-Glu = L-glutamate(1-)
  L-Asn = L-asparagine zwitterion
  Homologues of asparagine synthetase = any of LOC732660, LOC100788806
Follows, from another pathway: Aspartate aminotransferase (in Aspartate biosynthesis I)

Reaction 2: Aspartate--ammonia ligase
L-Asp + NH3 + ATP → PPi + L-Asn + AMP
Takes place in: cytosol
Catalysed by: Homologues of asparagine synthetase, aspartate-ammonia ligase activity (EC 6.3.1.1)

Members (2): LOC100788806, LOC732660